CTP biosynthesis via salvage pathway in Lachancea quebecensis

Class: Pyrimidine metabolism. Proteins placed by automatic annotation (unreviewed entries).

Sub-pathway: CTP from cytidine
Step 1 of 3: uridine/cytidine kinase (EC 2.7.1.48). Genes: LAQU0_S09e02564g (A0A0P1KTZ6)
  uridine + ATP = UMP + ADP + H(+) [RHEA:16825]
  cytidine + ATP = CMP + ADP + H(+) [RHEA:24674]
